Pathway: Pyruvate metabolism - Hirundo rustica (Barn swallow)
KEGG pathway hrt00620
Organism: Hirundo rustica (Barn swallow) (Eukaryotes > Animals > Birds > Passeriformes)
Genes are placed on KEGG's reference pathway by orthology. The organism may not use every step.
Class: Metabolism > Carbohydrate metabolism

Pyruvate oxidation, pyruvate => acetyl-CoA (module M00307, complete in this genome)
1) Pyruvate + Thiamin diphosphate => 2-(alpha-Hydroxyethyl)thiamine diphosphate. Pyruvate + Thiamin diphosphate <=> 2-(alpha-Hydroxyethyl)thiamine diphosphate + CO2 (R00014, EC 1.2.4.1). Catalysed by pyruvate dehydrogenase E1 component subunit alpha: PDHA1 (120765923); pyruvate dehydrogenase E1 component subunit beta: PDHB (120758476).
2) 2-(alpha-Hydroxyethyl)thiamine diphosphate + Enzyme N6-(lipoyl)lysine <=> [Dihydrolipoyllysine-residue acetyltransferase] S-acetyldihydrolipoyllysine + Thiamin diphosphate (R03270, EC 1.2.4.1). Catalysed by pyruvate dehydrogenase E1 component subunit alpha: PDHA1; pyruvate dehydrogenase E1 component subunit beta: PDHB.
3) [Dihydrolipoyllysine-residue acetyltransferase] S-acetyldihydrolipoyllysine <=> Acetyl-CoA + Enzyme N6-(dihydrolipoyl)lysine. Acetyl-CoA + Enzyme N6-(dihydrolipoyl)lysine <=> CoA + [Dihydrolipoyllysine-residue acetyltransferase] S-acetyldihydrolipoyllysine (R02569, EC 2.3.1.12). Catalysed by pyruvate dehydrogenase E2 component (dihydrolipoyllysine-residue acetyltransferase): DLAT (120762573).
* Alternative to steps 1-3: Pyruvate => Acetyl-CoA. Pyruvate + CoA + NAD+ <=> Acetyl-CoA + CO2 + NADH + H+ (R00209, EC 1.2.1.104). Catalysed by pyruvate dehydrogenase E1 component subunit alpha: PDHA1; pyruvate dehydrogenase E1 component subunit beta: PDHB; dihydrolipoyl dehydrogenase: DLD (120751484); pyruvate dehydrogenase E2 component (dihydrolipoyllysine-residue acetyltransferase): DLAT.
4) Enzyme N6-(dihydrolipoyl)lysine <=> Enzyme N6-(lipoyl)lysine. Enzyme N6-(dihydrolipoyl)lysine + NAD+ <=> Enzyme N6-(lipoyl)lysine + NADH + H+ (R07618, EC 1.8.1.4). Catalysed by dihydrolipoyl dehydrogenase: DLD.

Further reactions
* (S)-Malate <=> Pyruvate + CO2. (S)-Malate + NADP+ <=> Pyruvate + CO2 + NADPH + H+ (R00216, EC 1.1.1.40). Catalysed by malate dehydrogenase (oxaloacetate-decarboxylating)(NADP+): ME3 (120748853), ME1 (120750325).
* Oxaloacetate <=> (S)-Malate. (S)-Malate + NAD+ <=> Oxaloacetate + NADH + H+ (R00342, EC 1.1.1.37). Catalysed by malate dehydrogenase: MDH1 (120751054); malate dehydrogenase: MDH2 (120761342).
* Phosphoenolpyruvate => Pyruvate. ATP + Pyruvate <=> ADP + Phosphoenolpyruvate (R00200, EC 2.7.1.40). Catalysed by pyruvate kinase: PKM (120758525).
* Acetyl phosphate => Acetate. Acetyl phosphate + H2O <=> Acetate + Orthophosphate (R00317, EC 3.6.1.7). Catalysed by acylphosphatase: ACYP1 (120754618), ACYP2 (120750891).
* Acetyl-CoA => Acetate. Acetyl-CoA + H2O <=> CoA + Acetate (R00227, EC 3.1.2.1). Catalysed by acetyl-CoA hydrolase: ACOT12 (120765352).
* Acetate <=> Acetyl adenylate. ATP + Acetate <=> Diphosphate + Acetyl adenylate (R00316, EC 6.2.1.1). Catalysed by acetyl-CoA synthetase: 120753621, ACSS2 (120760022), ACSS1 (120751297).
* Acetyl adenylate <=> Acetyl-CoA. Acetyl adenylate + CoA <=> AMP + Acetyl-CoA (R00236, EC 6.2.1.1). Catalysed by acetyl-CoA synthetase: 120753621, ACSS2, ACSS1.
* Acetyl-CoA => Acetoacetyl-CoA. 2 Acetyl-CoA <=> CoA + Acetoacetyl-CoA (R00238, EC 2.3.1.9). Catalysed by acetyl-CoA C-acetyltransferase: ACAT1 (120765537), ACAT2 (120750007).
* (S)-Malate <=> Pyruvate. (S)-Malate + NAD+ <=> Pyruvate + CO2 + NADH + H+ (R00214, EC 1.1.1.38). Catalysed by malate dehydrogenase (oxaloacetate-decarboxylating): ME2 (120747862).
* Acetyl-CoA => Malonyl-CoA. ATP + Acetyl-CoA + HCO3- <=> ADP + Orthophosphate + Malonyl-CoA (R00742, EC 6.4.1.2). Catalysed by acetyl-CoA carboxylase / biotin carboxylase 2: ACACB (120760756); acetyl-CoA carboxylase / biotin carboxylase 1: ACACA (120761290).
* (R)-Lactate => Pyruvate. (R)-Lactate + 2 Ferricytochrome c <=> Pyruvate + 2 Ferrocytochrome c + 2 H+ (R00197, EC 1.1.2.4). Catalysed by D-lactate dehydrogenase (cytochrome): LDHD (120757822).
* Phosphoenolpyruvate => Pyruvate. Nucleoside triphosphate + Pyruvate <=> NDP + Phosphoenolpyruvate (R02320, EC 2.7.1.40). Catalysed by pyruvate kinase: PKM.
* Oxaloacetate <=> Phosphoenolpyruvate. GTP + Oxaloacetate <=> GDP + Phosphoenolpyruvate + CO2 (R00431, EC 4.1.1.32). Catalysed by phosphoenolpyruvate carboxykinase (GTP): PCK1 (120760224).
* Oxaloacetate <=> Phosphoenolpyruvate. ITP + Oxaloacetate <=> IDP + Phosphoenolpyruvate + CO2 (R00726, EC 4.1.1.32). Catalysed by phosphoenolpyruvate carboxykinase (GTP): PCK1.
* (S)-Malate <=> Fumarate. (S)-Malate <=> Fumarate + H2O (R01082, EC 4.2.1.2). Catalysed by fumarate hydratase, class II: FH (120753768).
* (S)-Lactate <=> Pyruvate. (S)-Lactate + NAD+ <=> Pyruvate + NADH + H+ (R00703, EC 1.1.1.27). Catalysed by L-lactate dehydrogenase: LDHB (120751393), 120754596.
* Ethanol <=> Acetaldehyde. Ethanol + NADP+ <=> Acetaldehyde + NADPH + H+ (R00746, EC 1.1.1.2). Catalysed by alcohol dehydrogenase (NADP+): AKR1A1 (120756456).
* Acetaldehyde <=> Acetate. Acetaldehyde + NAD+ + H2O <=> Acetate + NADH + H+ (R00710, EC 1.2.1.3). Catalysed by aldehyde dehydrogenase (NAD+): 120747722, ALDH16A1 (120747732), ALDH2 (120760458), 120761267, 120761366; aldehyde dehydrogenase family 9 member A1: ALDH9A1 (120756289); aldehyde dehydrogenase family 7 member A1: ALDH7A1 (120765812).
* Ethanol <=> Acetaldehyde. Ethanol + NAD+ <=> Acetaldehyde + NADH + H+ (R00754, EC 1.1.1.1). Catalysed by S-(hydroxymethyl)glutathione dehydrogenase / alcohol dehydrogenase: 120752950; alcohol dehydrogenase 1/7: 120752946, 120752947, 120752948, 120752949.
* (R)-S-Lactoylglutathione => (R)-Lactate. (R)-S-Lactoylglutathione + H2O <=> Glutathione + (R)-Lactate (R01736, EC 3.1.2.6). Catalysed by hydroxyacylglutathione hydrolase: 120759825.
* (R)-Lactaldehyde <=> Methylglyoxal. (R)-Lactaldehyde + NAD+ <=> Methylglyoxal + NADH + H+ (R02527, EC 1.1.1.79). Catalysed by glyoxylate/hydroxypyruvate reductase: GRHPR (120765382).
* (R)-S-Lactoylglutathione <=> Methylglyoxal. (R)-S-Lactoylglutathione <=> Glutathione + Methylglyoxal (R02530, EC 4.4.1.5). Catalysed by lactoylglutathione lyase: GLO1 (120750873).

Compounds on the reference map, across all species
Pyruvate; Acetyl-CoA; Acetate; Oxaloacetate; Succinate; Formate; Thiamin diphosphate; Phosphoenolpyruvate; Malonyl-CoA; Acetaldehyde; Fumarate; (S)-Malate; (S)-Lactate; Acetyl phosphate; (R)-Lactate; Acetoacetyl-CoA; (S)-Lactaldehyde; Ethanol; Methylglyoxal; (R)-Lactaldehyde; (R)-2-Hydroxybutane-1,2,4-tricarboxylate; (R)-2-Ethylmalate; alpha-Isopropylmalate; Acetylenedicarboxylate; (R)-S-Lactoylglutathione; 2-Hydroxyethylenedicarboxylate; 2-(alpha-Hydroxyethyl)thiamine diphosphate; Acetyl adenylate; 2-Propylmalate; Enzyme N6-(lipoyl)lysine; Enzyme N6-(dihydrolipoyl)lysine; [Dihydrolipoyllysine-residue acetyltransferase] S-acetyldihydrolipoyllysine

Modules complete in this genome
* Pyruvate oxidation, pyruvate => acetyl-CoA (M00307)

Related pathways
* Glycolysis / Gluconeogenesis; Citrate cycle (TCA cycle); Fatty acid biosynthesis; Alanine, aspartate and glutamate metabolism; Glycine, serine and threonine metabolism; Valine, leucine and isoleucine biosynthesis; Glyoxylate and dicarboxylate metabolism; Propanoate metabolism; Butanoate metabolism; Nicotinate and nicotinamide metabolism
